A KEGG organism pathway
Organism: Egretta garzetta (little egret) (Eukaryotes > Animals > Birds > other Neoaves)
Derived from the reference map by orthology, which does not show that the pathway is active here.
Only part of this genome's gene assignments is listed here.

Reactions
- Morphine (BAN) => Morphine-3-glucuronide. Morphine + UDP-glucuronate <=> Morphine-3-glucuronide + UDP (R08262, EC 2.4.1.17). Catalysed by glucuronosyltransferase: 104122539, 104122551, UGT2B17 (104135543).
- Morphine (BAN) => Morphine-6-glucuronide. Morphine + UDP-glucuronate <=> Morphine-6-glucuronide + UDP (R08263, EC 2.4.1.17). Catalysed by glucuronosyltransferase: 104122539, 104122551, UGT2B17.
- Codeine (USP) => Codeine-6-glucuronide. UDP-glucuronate + Codeine <=> UDP + Codeine-6-glucuronide (R08261, EC 2.4.1.17). Catalysed by glucuronosyltransferase: 104122539, 104122551, UGT2B17.
- Tamoxifen (INN) => Tamoxifen N-oxide. Tamoxifen + Oxygen + NADPH + H+ <=> Tamoxifen N-oxide + NADP+ + H2O (R08266, EC 1.14.13.8). Catalysed by dimethylaniline monooxygenase (N-oxide forming) / hypotaurine monooxygenase: 104132066, 104132067, 104132105, FMO5 (104132117), 104132118.
- Aldophosphamide => 4-Glutathionyl cyclophosphamide. Aldophosphamide + Glutathione <=> 4-Glutathionyl cyclophosphamide + H2O (R08280, EC 2.5.1.18). Catalysed by glutathione S-transferase: 104126220, 104126221, 104126222, 104126238, 104127761, 104130140, 104130141, GSTO1 (104130436), MGST3 (104132055), MGST2 (104134671), MGST1 (104135116); prostaglandin-H2 D-isomerase / glutathione transferase: HPGDS (104122621); glutathione S-transferase kappa 1: GSTK1 (104126612).
- Aldophosphamide => Alcophosphamide. Aldophosphamide + NADH + H+ <=> Alcophosphamide + NAD+ (R08281, EC 1.1.1.1). Catalysed by S-(hydroxymethyl)glutathione dehydrogenase / alcohol dehydrogenase: 104122606; alcohol dehydrogenase 1/7: 104122614, 104122615.
- Aldophosphamide => Carboxyphosphamide. Aldophosphamide + NAD+ + H2O <=> Carboxyphosphamide + NADH + H+ (R08282, EC 1.2.1.5). Catalysed by aldehyde dehydrogenase (NAD(P)+): ALDH3B1 (104127452), 104127453.
- Aldophosphamide => Carboxyphosphamide. Aldophosphamide + NADP+ + H2O <=> Carboxyphosphamide + NADPH + H+ (R08283, EC 1.2.1.5). Catalysed by aldehyde dehydrogenase (NAD(P)+): ALDH3B1, 104127453.
- 2-Phenyl-1,3-propanediol monocarbamate => 3-Carbamoyl-2-phenylpropionaldehyde. 2-Phenyl-1,3-propanediol monocarbamate + NAD+ <=> 3-Carbamoyl-2-phenylpropionaldehyde + NADH + H+ (R08306, EC 1.1.1.1). Catalysed by S-(hydroxymethyl)glutathione dehydrogenase / alcohol dehydrogenase: 104122606; alcohol dehydrogenase 1/7: 104122614, 104122615.
- 3-Carbamoyl-2-phenylpropionaldehyde => 3-Carbamoyl-2-phenylpropionic acid. 3-Carbamoyl-2-phenylpropionaldehyde + NAD+ + H2O <=> 3-Carbamoyl-2-phenylpropionic acid + NADH + H+ (R08307, EC 1.2.1.5). Catalysed by aldehyde dehydrogenase (NAD(P)+): ALDH3B1, 104127453.
- 4-Hydroxy-5-phenyltetrahydro-1,3-oxazin-2-one => 5-Phenyl-1,3-oxazinane-2,4-dione. 4-Hydroxy-5-phenyltetrahydro-1,3-oxazin-2-one + NAD+ <=> 5-Phenyl-1,3-oxazinane-2,4-dione + NADH + H+ (R08310, EC 1.1.1.1). Catalysed by S-(hydroxymethyl)glutathione dehydrogenase / alcohol dehydrogenase: 104122606; alcohol dehydrogenase 1/7: 104122614, 104122615.
- Didemethylcitalopram => Citalopram aldehyde. Didemethylcitalopram + H2O + Oxygen <=> Citalopram aldehyde + Ammonia + Hydrogen peroxide (R08348, EC 1.4.3.4). Catalysed by monoamine oxidase: 104132753, 104132934.
- Citalopram aldehyde => Citalopram propionic acid. Citalopram aldehyde + H2O + Oxygen <=> Citalopram propionic acid + Hydrogen peroxide (R08349, EC 1.2.3.1). Catalysed by aldehyde oxidase: 104130522.
- Demethylcitalopram => Citalopram aldehyde. Demethylcitalopram + Oxygen + H2O <=> Citalopram aldehyde + Methylamine + Hydrogen peroxide (R08347, EC 1.4.3.4). Catalysed by monoamine oxidase: 104132753, 104132934.
- Citalopram (USP/INN) => Citalopram aldehyde. Citalopram + Oxygen + H2O <=> Citalopram aldehyde + Dimethylamine + Hydrogen peroxide (R08346, EC 1.4.3.4). Catalysed by monoamine oxidase: 104132753, 104132934.

The pathway described above: Drug metabolism - cytochrome P450 - Egretta garzetta (little egret)
KEGG pathway egz00982
Class: Metabolism > Xenobiotics biodegradation and metabolism
